A KEGG organism pathway
Organism: Sulfurovum sp. NBC37-1 (Prokaryotes > Bacteria > Campylobacterota > Sulfurovum)
The steps and any description are KEGG's general ones. This genome's genes are matched to them by orthology.

Reaction sequence 1
(1) Acetyl-[acyl-carrier protein] + Malonyl-[acyl-carrier protein] => Acetoacetyl-[acp]. Acetyl-[acyl-carrier protein] + Malonyl-[acyl-carrier protein] <=> Acetoacetyl-[acp] + CO2 + Acyl-carrier protein (R04355, EC 2.3.1.179). Catalysed by 3-oxoacyl-[acyl-carrier-protein] synthase II: SUN_2165.
(2) Acetoacetyl-[acp] <=> (3R)-3-Hydroxybutanoyl-[acyl-carrier protein]. (3R)-3-Hydroxybutanoyl-[acyl-carrier protein] + NADP+ <=> Acetoacetyl-[acp] + NADPH + H+ (R04533, EC 1.1.1.100). Catalysed by 3-oxoacyl-[acyl-carrier protein] reductase: fabG (SUN_2189).
(3) (3R)-3-Hydroxybutanoyl-[acyl-carrier protein] <=> But-2-enoyl-[acyl-carrier protein]. (3R)-3-Hydroxybutanoyl-[acyl-carrier protein] <=> But-2-enoyl-[acyl-carrier protein] + H2O (R04428, EC 4.2.1.59). Catalysed by 3-hydroxyacyl-[acyl-carrier-protein] dehydratase: fabZ (SUN_1112).
(4) But-2-enoyl-[acyl-carrier protein] <=> Butyryl-[acp]. Butyryl-[acp] + NAD+ <=> But-2-enoyl-[acyl-carrier protein] + NADH + H+ (R04429, EC 1.3.1.9). Catalysed by enoyl-[acyl-carrier protein] reductase I: fabI (SUN_0717). Alternatively: Butyryl-[acp] + NADP+ <=> But-2-enoyl-[acyl-carrier protein] + NADPH + H+ (R04430, EC 1.3.1.10). Catalysed by enoyl-[acyl-carrier protein] reductase I: fabI.
(5) Butyryl-[acp] + Malonyl-[acyl-carrier protein] => 3-Oxohexanoyl-[acp]. Butyryl-[acp] + Malonyl-[acyl-carrier protein] <=> 3-Oxohexanoyl-[acp] + CO2 + Acyl-carrier protein (R04952, EC 2.3.1.179). Catalysed by 3-oxoacyl-[acyl-carrier-protein] synthase II: SUN_2165.
(6) 3-Oxohexanoyl-[acp] <=> (3R)-3-Hydroxyhexanoyl-[acyl-carrier protein]. (3R)-3-Hydroxyhexanoyl-[acyl-carrier protein] + NADP+ <=> 3-Oxohexanoyl-[acp] + NADPH + H+ (R04953, EC 1.1.1.100). Catalysed by 3-oxoacyl-[acyl-carrier protein] reductase: fabG.
(7) (3R)-3-Hydroxyhexanoyl-[acyl-carrier protein] <=> trans-Hex-2-enoyl-[acp]. (3R)-3-Hydroxyhexanoyl-[acyl-carrier protein] <=> trans-Hex-2-enoyl-[acp] + H2O (R04954, EC 4.2.1.59). Catalysed by 3-hydroxyacyl-[acyl-carrier-protein] dehydratase: fabZ.
(8) trans-Hex-2-enoyl-[acp] <=> Hexanoyl-[acp]. Hexanoyl-[acp] + NAD+ <=> trans-Hex-2-enoyl-[acp] + NADH + H+ (R04955, EC 1.3.1.9). Catalysed by enoyl-[acyl-carrier protein] reductase I: fabI. Alternatively: Hexanoyl-[acp] + NADP+ <=> trans-Hex-2-enoyl-[acp] + NADPH + H+ (R04956, EC 1.3.1.10). Catalysed by enoyl-[acyl-carrier protein] reductase I: fabI.
(9) Hexanoyl-[acp] + Malonyl-[acyl-carrier protein] => 3-Oxooctanoyl-[acp]. Hexanoyl-[acp] + Malonyl-[acyl-carrier protein] <=> 3-Oxooctanoyl-[acp] + CO2 + Acyl-carrier protein (R04957, EC 2.3.1.179). Catalysed by 3-oxoacyl-[acyl-carrier-protein] synthase II: SUN_2165.
(10) 3-Oxooctanoyl-[acp] <=> (3R)-3-Hydroxyoctanoyl-[acyl-carrier protein]. (3R)-3-Hydroxyoctanoyl-[acyl-carrier protein] + NADP+ <=> 3-Oxooctanoyl-[acp] + NADPH + H+ (R04536, EC 1.1.1.100). Catalysed by 3-oxoacyl-[acyl-carrier protein] reductase: fabG.
(11) (3R)-3-Hydroxyoctanoyl-[acyl-carrier protein] <=> trans-Oct-2-enoyl-[acp]. (3R)-3-Hydroxyoctanoyl-[acyl-carrier protein] <=> trans-Oct-2-enoyl-[acp] + H2O (R04537, EC 4.2.1.59). Catalysed by 3-hydroxyacyl-[acyl-carrier-protein] dehydratase: fabZ.
(12) trans-Oct-2-enoyl-[acp] <=> Octanoyl-[acp]. Octanoyl-[acp] + NAD+ <=> trans-Oct-2-enoyl-[acp] + NADH + H+ (R04958, EC 1.3.1.9). Catalysed by enoyl-[acyl-carrier protein] reductase I: fabI. Alternatively: Octanoyl-[acp] + NADP+ <=> trans-Oct-2-enoyl-[acp] + NADPH + H+ (R04959, EC 1.3.1.10). Catalysed by enoyl-[acyl-carrier protein] reductase I: fabI.
(13) Octanoyl-[acp] + Malonyl-[acyl-carrier protein] => 3-Oxodecanoyl-[acp]. Octanoyl-[acp] + Malonyl-[acyl-carrier protein] <=> 3-Oxodecanoyl-[acp] + CO2 + Acyl-carrier protein (R04960, EC 2.3.1.179). Catalysed by 3-oxoacyl-[acyl-carrier-protein] synthase II: SUN_2165.
(14) 3-Oxodecanoyl-[acp] <=> (3R)-3-Hydroxydecanoyl-[acyl-carrier protein]. (3R)-3-Hydroxydecanoyl-[acyl-carrier protein] + NADP+ <=> 3-Oxodecanoyl-[acp] + NADPH (R04534, EC 1.1.1.100). Catalysed by 3-oxoacyl-[acyl-carrier protein] reductase: fabG.
(15) (3R)-3-Hydroxydecanoyl-[acyl-carrier protein] <=> trans-Dec-2-enoyl-[acp]. (3R)-3-Hydroxydecanoyl-[acyl-carrier protein] <=> trans-Dec-2-enoyl-[acp] + H2O (R04535, EC 4.2.1.59). Catalysed by 3-hydroxyacyl-[acyl-carrier-protein] dehydratase: fabZ.
(16) trans-Dec-2-enoyl-[acp] <=> Decanoyl-[acp]. Decanoyl-[acp] + NAD+ <=> trans-Dec-2-enoyl-[acp] + NADH + H+ (R04961, EC 1.3.1.9). Catalysed by enoyl-[acyl-carrier protein] reductase I: fabI. Alternatively: Decanoyl-[acp] + NADP+ <=> trans-Dec-2-enoyl-[acp] + NADPH + H+ (R04962, EC 1.3.1.10). Catalysed by enoyl-[acyl-carrier protein] reductase I: fabI.
(17) Decanoyl-[acp] + Malonyl-[acyl-carrier protein] => 3-Oxododecanoyl-[acp]. Decanoyl-[acp] + Malonyl-[acyl-carrier protein] <=> 3-Oxododecanoyl-[acp] + CO2 + Acyl-carrier protein (R04963, EC 2.3.1.179). Catalysed by 3-oxoacyl-[acyl-carrier-protein] synthase II: SUN_2165.
(18) 3-Oxododecanoyl-[acp] <=> (3R)-3-Hydroxydodecanoyl-[acyl-carrier protein]. (3R)-3-Hydroxydodecanoyl-[acyl-carrier protein] + NADP+ <=> 3-Oxododecanoyl-[acp] + NADPH + H+ (R04964, EC 1.1.1.100). Catalysed by 3-oxoacyl-[acyl-carrier protein] reductase: fabG.
(19) (3R)-3-Hydroxydodecanoyl-[acyl-carrier protein] <=> trans-Dodec-2-enoyl-[acp]. (3R)-3-Hydroxydodecanoyl-[acyl-carrier protein] <=> trans-Dodec-2-enoyl-[acp] + H2O (R04965, EC 4.2.1.59). Catalysed by 3-hydroxyacyl-[acyl-carrier-protein] dehydratase: fabZ.
(20) trans-Dodec-2-enoyl-[acp] <=> Dodecanoyl-[acyl-carrier protein]. Dodecanoyl-[acyl-carrier protein] + NAD+ <=> trans-Dodec-2-enoyl-[acp] + NADH + H+ (R04724, EC 1.3.1.9). Catalysed by enoyl-[acyl-carrier protein] reductase I: fabI. Alternatively: Dodecanoyl-[acyl-carrier protein] + NADP+ <=> trans-Dodec-2-enoyl-[acp] + NADPH + H+ (R04725, EC 1.3.1.10). Catalysed by enoyl-[acyl-carrier protein] reductase I: fabI.
(21) Dodecanoyl-[acyl-carrier protein] + Malonyl-[acyl-carrier protein] => 3-Oxotetradecanoyl-[acp]. Dodecanoyl-[acyl-carrier protein] + Malonyl-[acyl-carrier protein] <=> 3-Oxotetradecanoyl-[acp] + CO2 + Acyl-carrier protein (R04726, EC 2.3.1.179). Catalysed by 3-oxoacyl-[acyl-carrier-protein] synthase II: SUN_2165.
(22) 3-Oxotetradecanoyl-[acp] <=> (3R)-3-Hydroxytetradecanoyl-[acyl-carrier protein]. (3R)-3-Hydroxytetradecanoyl-[acyl-carrier protein] + NADP+ <=> 3-Oxotetradecanoyl-[acp] + NADPH + H+ (R04566, EC 1.1.1.100). Catalysed by 3-oxoacyl-[acyl-carrier protein] reductase: fabG.
(23) (3R)-3-Hydroxytetradecanoyl-[acyl-carrier protein] <=> trans-Tetradec-2-enoyl-[acp]. (3R)-3-Hydroxytetradecanoyl-[acyl-carrier protein] <=> trans-Tetradec-2-enoyl-[acp] + H2O (R04568, EC 4.2.1.59). Catalysed by 3-hydroxyacyl-[acyl-carrier-protein] dehydratase: fabZ.
(24) trans-Tetradec-2-enoyl-[acp] <=> Tetradecanoyl-[acp]. Tetradecanoyl-[acp] + NAD+ <=> trans-Tetradec-2-enoyl-[acp] + NADH + H+ (R04966, EC 1.3.1.9). Catalysed by enoyl-[acyl-carrier protein] reductase I: fabI. Alternatively: Tetradecanoyl-[acp] + NADP+ <=> trans-Tetradec-2-enoyl-[acp] + NADPH + H+ (R04967, EC 1.3.1.10). Catalysed by enoyl-[acyl-carrier protein] reductase I: fabI.
(25) Tetradecanoyl-[acp] + Malonyl-[acyl-carrier protein] => 3-Oxohexadecanoyl-[acp]. Tetradecanoyl-[acp] + Malonyl-[acyl-carrier protein] <=> 3-Oxohexadecanoyl-[acp] + CO2 + Acyl-carrier protein (R04968, EC 2.3.1.179). Catalysed by 3-oxoacyl-[acyl-carrier-protein] synthase II: SUN_2165.
(26) 3-Oxohexadecanoyl-[acp] <=> (3R)-3-Hydroxypalmitoyl-[acyl-carrier protein]. (3R)-3-Hydroxypalmitoyl-[acyl-carrier protein] + NADP+ <=> 3-Oxohexadecanoyl-[acp] + NADPH + H+ (R04543, EC 1.1.1.100). Catalysed by 3-oxoacyl-[acyl-carrier protein] reductase: fabG.
(27) (3R)-3-Hydroxypalmitoyl-[acyl-carrier protein] <=> trans-Hexadec-2-enoyl-[acp]. (3R)-3-Hydroxypalmitoyl-[acyl-carrier protein] <=> trans-Hexadec-2-enoyl-[acp] + H2O (R04544, EC 4.2.1.59). Catalysed by 3-hydroxyacyl-[acyl-carrier-protein] dehydratase: fabZ.
(28) trans-Hexadec-2-enoyl-[acp] <=> Hexadecanoyl-[acp]. Hexadecanoyl-[acp] + NAD+ <=> trans-Hexadec-2-enoyl-[acp] + NADH + H+ (R04969, EC 1.3.1.9). Catalysed by enoyl-[acyl-carrier protein] reductase I: fabI. Alternatively: Hexadecanoyl-[acp] + NADP+ <=> trans-Hexadec-2-enoyl-[acp] + NADPH + H+ (R04970, EC 1.3.1.10). Catalysed by enoyl-[acyl-carrier protein] reductase I: fabI.

Reaction sequence 2 (genes listed for only part of it)
(1) Acetyl-CoA <=> Malonyl-CoA. ATP + Acetyl-CoA + HCO3- <=> ADP + Orthophosphate + Malonyl-CoA (R00742, EC 6.4.1.2). Catalysed by acetyl-CoA carboxylase carboxyl transferase subunit alpha: accA (SUN_2164); acetyl-CoA carboxylase carboxyl transferase subunit beta: accD (SUN_0909).
(2) Malonyl-CoA => Malonyl-[acyl-carrier protein]. Malonyl-CoA + Acyl-carrier protein <=> CoA + Malonyl-[acyl-carrier protein] (R01626, EC 2.3.1.39). Catalysed by [acyl-carrier-protein] S-malonyltransferase: fabD (SUN_1756).
(3) From the substrate of step 1: Acetyl-CoA => Acetyl-[acyl-carrier protein]. Reaction R01624. No gene is listed for this step.
(4) Acetyl-[acyl-carrier protein] + Malonyl-[acyl-carrier protein] => Acetoacetyl-[acp]. Reaction R04355 (SUN_2165), as in step 1 of reaction sequence 1.
- Alternative to steps 3-4: Acetyl-CoA + Malonyl-[acyl-carrier protein] => Acetoacetyl-[acp]. Acetyl-CoA + Malonyl-[acyl-carrier protein] <=> Acetoacetyl-[acp] + CoA + CO2 (R10707, EC 2.3.1.180). Catalysed by 3-oxoacyl-[acyl-carrier-protein] synthase III: fabH (SUN_2048).

Further reactions
- Hexadecanoic acid => Palmitoyl-CoA. ATP + Hexadecanoic acid + CoA <=> AMP + Palmitoyl-CoA + Diphosphate (R01280, EC 6.2.1.3). Catalysed by long-chain-fatty-acid---CoA ligase: SUN_0875, SUN_1131, SUN_2246.
- Acyl-[acyl-carrier protein] + Malonyl-[acyl-carrier protein] => 3-Oxoacyl-[acyl-carrier protein]. Acyl-[acyl-carrier protein] + Malonyl-[acyl-carrier protein] <=> 3-Oxoacyl-[acyl-carrier protein] + CO2 + Acyl-carrier protein (R02768, EC 2.3.1.179). Catalysed by 3-oxoacyl-[acyl-carrier-protein] synthase II: SUN_2165.
- 3-Oxoacyl-[acyl-carrier protein] <=> (3R)-3-Hydroxyacyl-[acyl-carrier protein]. (3R)-3-Hydroxyacyl-[acyl-carrier protein] + NADP+ <=> 3-Oxoacyl-[acyl-carrier protein] + NADPH + H+ (R02767, EC 1.1.1.100). Catalysed by 3-oxoacyl-[acyl-carrier protein] reductase: fabG.
- (3R)-3-Hydroxyacyl-[acyl-carrier protein] <=> trans-2,3-Dehydroacyl-[acyl-carrier protein]. (3R)-3-Hydroxyacyl-[acyl-carrier protein] <=> trans-2,3-Dehydroacyl-[acyl-carrier protein] + H2O (R10208, EC 4.2.1.59). Catalysed by 3-hydroxyacyl-[acyl-carrier-protein] dehydratase: fabZ.
- trans-2,3-Dehydroacyl-[acyl-carrier protein] <=> Acyl-[acyl-carrier protein]. Acyl-[acyl-carrier protein] + NAD+ <=> trans-2,3-Dehydroacyl-[acyl-carrier protein] + NADH + H+ (R01403, EC 1.3.1.9). Catalysed by enoyl-[acyl-carrier protein] reductase I: fabI.
- trans-2,3-Dehydroacyl-[acyl-carrier protein] <=> Acyl-[acyl-carrier protein]. Acyl-[acyl-carrier protein] + NADP+ <=> trans-2,3-Dehydroacyl-[acyl-carrier protein] + NADPH + H+ (R01404, EC 1.3.1.10). Catalysed by enoyl-[acyl-carrier protein] reductase I: fabI.
- Hexadecanoyl-[acp] + Malonyl-[acyl-carrier protein] => 3-Oxostearoyl-[acp]. Hexadecanoyl-[acp] + Malonyl-[acyl-carrier protein] <=> 3-Oxostearoyl-[acp] + Acyl-carrier protein + CO2 (R07762, EC 2.3.1.179). Catalysed by 3-oxoacyl-[acyl-carrier-protein] synthase II: SUN_2165.
- 3-Oxostearoyl-[acp] <=> (3R)-3-Hydroxyoctadecanoyl-[acyl-carrier protein]. 3-Oxostearoyl-[acp] + NADPH + H+ <=> (3R)-3-Hydroxyoctadecanoyl-[acyl-carrier protein] + NADP+ (R07763, EC 1.1.1.100). Catalysed by 3-oxoacyl-[acyl-carrier protein] reductase: fabG.
- (3R)-3-Hydroxyoctadecanoyl-[acyl-carrier protein] <=> (2E)-Octadecenoyl-[acp]. (3R)-3-Hydroxyoctadecanoyl-[acyl-carrier protein] <=> (2E)-Octadecenoyl-[acp] + H2O (R07764, EC 2.3.1.-, 4.2.1.-). Catalysed by 3-hydroxyacyl-[acyl-carrier-protein] dehydratase: fabZ.
- (2E)-Octadecenoyl-[acp] <=> Octadecanoyl-[acyl-carrier protein]. (2E)-Octadecenoyl-[acp] + NADH + H+ <=> Octadecanoyl-[acyl-carrier protein] + NAD+ (R07765, EC 1.3.1.9). Catalysed by enoyl-[acyl-carrier protein] reductase I: fabI.
- Long-chain fatty acid => Long-chain acyl-CoA. ATP + Long-chain fatty acid + CoA <=> AMP + Diphosphate + Long-chain acyl-CoA (R00390, EC 6.2.1.3). Catalysed by long-chain-fatty-acid---CoA ligase: SUN_0875, SUN_1131, SUN_2246.

The pathway described above: Fatty acid biosynthesis - Sulfurovum sp. NBC37-1
KEGG pathway sun00061
Class: Metabolism > Lipid metabolism

Modules complete in this genome
- beta-Oxidation, acyl-CoA synthesis (M00086)
- Fatty acid biosynthesis, elongation (M00083)
